Glutathione metabolism - Saccharomonospora viridis
KEGG pathway svi00480
Organism: Saccharomonospora viridis (Prokaryotes > Bacteria > Actinomycetota > Saccharomonospora)
Derived from the reference map by orthology, which does not show that the pathway is active here.
Class: Metabolism > Metabolism of other amino acids

[Reactions]
- L-Glutamate => gamma-L-Glutamyl-L-cysteine. ATP + L-Glutamate + L-Cysteine <=> ADP + Orthophosphate + gamma-L-Glutamyl-L-cysteine (R00894, EC 6.3.2.2). Catalysed by glutamate---cysteine ligase: Svir_22470.
- 5-Oxoproline => L-Glutamate. ATP + 5-Oxoproline + 2 H2O <=> ADP + Orthophosphate + L-Glutamate (R00251, EC 3.5.2.9). Catalysed by 5-oxoprolinase (ATP-hydrolysing) subunit A: Svir_09670.
- Glutathione => Glutathione disulfide. Hydrogen peroxide + 2 Glutathione <=> Glutathione disulfide + 2 H2O (R00274, EC 1.11.1.9). Catalysed by glutathione peroxidase: Svir_14340.
- Glutathione => Cys-Gly + L-Glutamate. Glutathione + H2O <=> Cys-Gly + L-Glutamate (R00494, EC 3.4.19.13). Catalysed by gamma-glutamyltranspeptidase / glutathione hydrolase: Svir_00700, Svir_14390.
- Cys-Gly => Glycine + L-Cysteine. Cys-Gly + H2O <=> L-Cysteine + Glycine (R00899, EC 3.4.11.1, 3.4.11.2). Catalysed by leucyl aminopeptidase: Svir_06390, Svir_10530; aminopeptidase N: Svir_11870.
- Glutathione + L-Amino acid => (5-L-Glutamyl)-L-amino acid + Cys-Gly. Glutathione + L-Amino acid <=> Cys-Gly + (5-L-Glutamyl)-L-amino acid (R01262, EC 2.3.2.2). Catalysed by gamma-glutamyltranspeptidase / glutathione hydrolase: Svir_00700, Svir_14390.
- R-S-Glutathione => R-S-Cysteinylglycine + L-Glutamate. R-S-Glutathione + H2O <=> R-S-Cysteinylglycine + L-Glutamate (R03916, EC 2.3.2.2). Catalysed by gamma-glutamyltranspeptidase / glutathione hydrolase: Svir_00700, Svir_14390.
- R-S-Cysteinylglycine => S-Substituted L-cysteine + Glycine. R-S-Cysteinylglycine + H2O <=> S-Substituted L-cysteine + Glycine (R04951, EC 3.4.11.1, 3.4.11.2). Catalysed by leucyl aminopeptidase: Svir_06390, Svir_10530; aminopeptidase N: Svir_11870.
- NADP+ => NADPH. Isocitrate + NADP+ <=> 2-Oxoglutarate + CO2 + NADPH + H+ (R00267, EC 1.1.1.42). Catalysed by isocitrate dehydrogenase: Svir_05050.
- NADP+ => NADPH. 6-Phospho-D-gluconate + NADP+ <=> D-Ribulose 5-phosphate + CO2 + NADPH + H+ (R01528, EC 1.1.1.44). Catalysed by 6-phosphogluconate dehydrogenase: Svir_00030, Svir_36670.
- NADP+ => NADPH. beta-D-Glucose 6-phosphate + NADP+ <=> D-Glucono-1,5-lactone 6-phosphate + NADPH + H+ (R02736, EC 1.1.1.363, 1.1.1.49). Catalysed by glucose-6-phosphate 1-dehydrogenase: Svir_15950.
- L-Ornithine => Putrescine. L-Ornithine <=> Putrescine + CO2 (R00670, EC 4.1.1.17). Catalysed by ornithine decarboxylase: Svir_24620.
- Putrescine => Spermidine. S-Adenosylmethioninamine + Putrescine <=> 5'-Methylthioadenosine + Spermidine (R01920, EC 2.5.1.16). Catalysed by spermidine synthase: Svir_24640, Svir_02190.
- Cadaverine => Aminopropylcadaverine. S-Adenosylmethioninamine + Cadaverine <=> 5'-Methylthioadenosine + Aminopropylcadaverine (R08359, EC 2.5.1.16). Catalysed by spermidine synthase: Svir_24640, Svir_02190.
